7,8-dihydroneopterin triphosphate biosynthesis in Ustilaginoidea virens

Class: Cofactor biosynthesis. Proteins placed by automatic annotation (unreviewed entries).

Sub-pathway: 7,8-dihydroneopterin triphosphate from GTP
Step 1 of 1: GTP cyclohydrolase I (EC 3.5.4.16). Genes: UV8b_06972 (A0A8E5MKC3)
  GTP + H2O = 7,8-dihydroneopterin 3'-triphosphate + formate + H(+) [RHEA:17473]
